Organism: Aegithalos caudatus. Proteins placed by automatic annotation (unreviewed entries).

Sub-pathway: (S)-3-hydroxy-3-methylglutaryl-CoA from 3-isovaleryl-CoA
Step 2 of 3: methylcrotonoyl-CoA carboxylase (EC 6.4.1.4). Genes: AEGCAU_R11269 (A0A850YLN7)
  3-methylbut-2-enoyl-CoA + hydrogencarbonate + ATP = 3-methyl-(2E)-glutaconyl-CoA + ADP + phosphate + H(+) [RHEA:13589]

Pathway: L-leucine degradation (amino-acid degradation) in Aegithalos caudatus.
